Organism: Streptococcus agalactiae 2603VR, genome GCF_000007265.1 (Bacilli); 4 of 7 orthologous groups of one pathway present.

- NrdD, Anaerobic ribonucleoside-triphosphate reductase (COG1328; EC 1.1.98.6): SAG_RS07980 (WP_001165747.1, 112 aa), SAG_RS12945 (WP_000989500.1, 732 aa)
- Dut, dUTP pyrophosphatase (dUTPase) (COG0756; EC 3.6.1.23): SAG_RS03260 (WP_000049186.1, 148 aa)
- ThyA, Thymidylate synthase (COG0207; EC 2.1.1.45): SAG_RS09245 (WP_000158595.1, 279 aa)
- Tmk, Thymidylate kinase (COG0125; EC 2.7.4.9): SAG_RS10505 (WP_000715592.1, 211 aa), SAG_RS12380 (WP_000582354.1, 195 aa)
Not found in this genome: Dcd (COG0717), Dut2 (COG4508), ThyX (COG1351)

Pathway or system: Thymidylate biosynthesis.
